L-alanine degradation via transaminase pathway in Glycine soja

Class: Amino-acid degradation. Proteins placed by automatic annotation (unreviewed entries).

Sub-pathway: pyruvate from L-alanine
Step 1 of 1: glycine transaminase (EC 2.6.1.4); alanine--glyoxylate transaminase (EC 2.6.1.44). Genes: D0Y65_000265 (A0A0B2PYZ3)
  glycine + 2-oxoglutarate = glyoxylate + L-glutamate [RHEA:14089]
  glyoxylate + L-alanine = glycine + pyruvate [RHEA:24248]
Step 1 of 1: alanine--glyoxylate transaminase (EC 2.6.1.44); glycine transaminase (EC 2.6.1.4). Genes: D0Y65_002893 (A0A445LJ64)
  glyoxylate + L-alanine = glycine + pyruvate [RHEA:24248]
  glycine + 2-oxoglutarate = glyoxylate + L-glutamate [RHEA:14089]

Not placed at a step:
Other members. Genes: D0Y65_042386 (A0A445GCS4), D0Y65_016892 (A0A445JSB6)
